Hydrogen sulfide biosynthesis in Lentibacillus halodurans

Class: Sulfur metabolism. Proteins placed by automatic annotation (unreviewed entries).

Sub-pathway: sulfite from sulfate
Step 1 of 3: sulfate adenylyltransferase (EC 2.7.7.4). Genes: sat (SAMN04488072_105121, A0A1I0XJD8)
  sulfate + ATP + H(+) = adenosine 5'-phosphosulfate + diphosphate [RHEA:18133]
Step 2 of 3: adenylyl-sulfate kinase (EC 2.7.1.25). Genes: cysC (SAMN04488072_105123, A0A1I0XLV7)
  adenosine 5'-phosphosulfate + ATP = 3'-phosphoadenylyl sulfate + ADP + H(+) [RHEA:24152]
